Methylglyoxal degradation in Durio zibethinus

Class: Secondary metabolite metabolism. Proteins placed by automatic annotation (unreviewed entries).

Sub-pathway: (R)-lactate from methylglyoxal
Step 1 of 2: lactoylglutathione lyase (EC 4.4.1.5). Genes: LOC111275204 (A0A6P5WJJ8), LOC111281176 (A0A6P5X8M1), LOC111286156 (A0A6P5XTZ6), LOC111299115 (A0A6P5ZAI8), LOC111301479 (A0A6P5ZKN7), LOC111303184 (A0A6P5ZRD4), LOC111303522 (A0A6P5ZRV1)
  (R)-S-lactoylglutathione = methylglyoxal + glutathione [RHEA:19069]
